Pathway: calcium/calmodulin dependent kinase signaling pathway
Species: Chinchilla lanigera
Database: Rat Genome Database Pathway Ontology annotations
Description: The multifunctional calcium/calmodulin-dependent serine/threonine kinases (CAMKs) play important regulatory roles in the cardiac, muscle, nervous and immune tissues. They are represented by CAMK2 whose Ca2+/CaM binding leads to autophosphorylation and activation and the CAMK cascades that depend on an upstream CAMK kinase (CAMKK) for phosphorylation of an 'activation loop' and subsequent activation. CAMK1 and CAMK4 are the two CAMK signaling cascades.
Identifier: PW:0000316
Parent terms: is a calcium/calmodulin dependent signaling pathway; is a serine/threonine-specific kinase mediated signaling pathway
Child terms with annotated genes: calcium/calmodulin dependent kinase 2 signaling pathway (28)
Evidence codes: ISO sequence orthology

Genes annotated directly (1):
- Ednrb (endothelin receptor type B): ISO PMID:15245872

Further genes annotated to more specific terms (28):
Cacna1c Calm1 Pln Hdac4 Ppm1e Scn5a Grin2b Lrrc7 Camk2a Camk2n2 Grin2a Calm3 Ppm1f Gria1 Camk2b Camk2d Syngap1 Ppp2ca Hdac5 Grin1 Dlg1 Calm2 Ryr2 Camk2g Cacng2
Cacnb2 Camk2n1 Ppp1cc
